N(7)-methylguanine-tRNA biosynthesis in Brugia pahangi

Class: tRNA modification. Proteins placed by automatic annotation (unreviewed entries).

Member: tRNA (guanine(46)-N(7))-methyltransferase (EC 2.1.1.33). Genes: BPAG_LOCUS13259 (A0A0N4TWL6)
  guanosine(46) in tRNA + S-adenosyl-L-methionine = N(7)-methylguanosine(46) in tRNA + S-adenosyl-L-homocysteine [RHEA:42708]
